Fatty acid beta-oxidation in Jannaschia faecimaris

Class: Lipid metabolism. Proteins placed by automatic annotation (unreviewed entries).

Member: 3-hydroxyacyl-CoA dehydrogenase (EC 1.1.1.35). Genes: SAMN05444004_10476 (A0A1H3NQY2), SAMN05444004_108117 (A0A1H3RHA0)
  a (3S)-3-hydroxyacyl-CoA + NAD(+) = a 3-oxoacyl-CoA + NADH + H(+) [RHEA:22432]
